Glycolysis in Candidatus Hepatoplasma crinochetorum Av

Class: Carbohydrate degradation. Proteins placed by automatic annotation (unreviewed entries).

Sub-pathway: D-glyceraldehyde 3-phosphate and glycerone phosphate from D-glucose
Step 2 of 4: glucose-6-phosphate isomerase (EC 5.3.1.9). Genes: pgi (X271_00484, W8GFM9)
  alpha-D-glucose 6-phosphate = beta-D-fructose 6-phosphate [RHEA:11816]
Step 3 of 4: 6-phosphofructokinase (EC 2.7.1.11). Genes: pfkA (X271_00524, W8GFR2)
  beta-D-fructose 6-phosphate + ATP = beta-D-fructose 1,6-bisphosphate + ADP + H(+) [RHEA:16109]

Sub-pathway: D-glyceraldehyde 3-phosphate from glycerone phosphate
Step 1 of 1: triose-phosphate isomerase (EC 5.3.1.1). Genes: tpiA (X271_00374, W8GSU6)
  D-glyceraldehyde 3-phosphate = dihydroxyacetone phosphate [RHEA:18585]

Sub-pathway: pyruvate from D-glyceraldehyde 3-phosphate
Step 2 of 5: phosphoglycerate kinase (EC 2.7.2.3). Genes: pgk (X271_00375, W8GN90)
  (2R)-3-phosphoglycerate + ATP = (2R)-3-phospho-glyceroyl phosphate + ADP [RHEA:14801]
Step 3 of 5: phosphoglycerate mutase (2,3-diphosphoglycerate-dependent) (EC 5.4.2.11); phosphoglycerate mutase (2,3-diphosphoglycerate-independent) (EC 5.4.2.12). Genes: gpmI (X271_00421, W8GNC4)
  (2R)-2-phosphoglycerate = (2R)-3-phosphoglycerate [RHEA:15901]
Step 4 of 5: phosphopyruvate hydratase (EC 4.2.1.11). Genes: eno (X271_00525, W8GT69)
  (2R)-2-phosphoglycerate = phosphoenolpyruvate + H2O [RHEA:10164]
Step 5 of 5: pyruvate kinase (EC 2.7.1.40). Genes: pyk (X271_00523, W8GGA0)
  pyruvate + ATP = phosphoenolpyruvate + ADP + H(+) [RHEA:18157]
